Styrene degradation - Micavibrio aeruginosavorus ARL-13
KEGG pathway mai00643
Organism: Micavibrio aeruginosavorus ARL-13 (Prokaryotes > Bacteria > Bdellovibrionota > Micavibrio)
The steps and any description are KEGG's general ones. This genome's genes are matched to them by orthology.
Class: Metabolism > Xenobiotics biodegradation and metabolism

Reactions:
- Homogentisate => 4-Maleylacetoacetate. Homogentisate + Oxygen <=> 4-Maleylacetoacetate (R02519, EC 1.13.11.5). Catalysed by homogentisate 1,2-dioxygenase: hmgA (MICA_1404).
- 4-Maleylacetoacetate <=> 4-Fumarylacetoacetate (R03181, EC 5.2.1.2). Catalysed by maleylacetoacetate isomerase: maiA (MICA_270).
- 4-Fumarylacetoacetate => Fumarate + Acetoacetate. Acetoacetate + Fumarate <=> 4-Fumarylacetoacetate + H2O (R01364, EC 3.7.1.2). Catalysed by fumarylacetoacetate (FAA) hydrolase: MICA_269.
- 3-Vinylcatechol => 2-Hydroxy-6-oxoocta-2,4,7-trienoate. 3-Vinylcatechol + Oxygen <=> 2-Hydroxy-6-oxoocta-2,4,7-trienoate (R05404, EC 1.13.11.2). Catalysed by catechol 2,3-dioxygenase: MICA_1707.
